Path2Models BMID000000141000: Methane metabolism
Organism: Ostreococcus lucimarinus (strain CCE9901)
17 reactions and 36 genes.
The model assigns no subsystems; reactions are grouped by the KEGG pathway of their KEGG reaction, so a group may be only a fragment of its pathway. Arrows are two-way because the pipeline did not curate directions.

reaction | equation | compartment | EC | gene rule | PMID
MNXR2184_i: D-fructose-1,6-bisphosphate D-glyceraldehyde-3-phosphate-lyase (glycerone-phosphate-forming) | D-fructofuranose 1,6-bisphosphate(4-) <=> D-glyceraldehyde 3-phosphate + glycerone phosphate | intracellular | 4.1.2.13 | OSTLU_13796 or OSTLU_33820 or OSTLU_94831 | -
MNXR1537_i: ATP:glycerone phosphotransferase | H(+) + ADP + glycerone phosphate <=> ATP + glycerone | intracellular | 2.7.1.29 | OSTLU_44124 | -
MNXR39694_i: ATP:D-fructose-6-phosphate 1-phosphotransferase | H(+) + D-fructofuranose 1,6-bisphosphate(4-) + ADP <=> ATP + beta-D-fructofuranose 6-phosphate(2-) | intracellular | 2.7.1.11 | OSTLU_29493 or OSTLU_37009 or OSTLU_15350 or OSTLU_25840 or OSTLU_30353 | -
MNXR39683_i: D-Fructose-1,6-bisphosphate 1-phosphohydrolase | H2O + D-fructofuranose 1,6-bisphosphate(4-) <=> beta-D-fructofuranose 6-phosphate(2-) + phosphate | intracellular | 3.1.3.11 | OSTLU_15350 or OSTLU_25840 or OSTLU_30353 or OSTLU_29493 or OSTLU_37009 | -
MNXR453_i: Acetate:CoA ligase (AMP-forming) | diphosphate(3-) + AMP + acetyl-CoA(4-) <=> CoA + acetate + ATP | intracellular | 6.2.1.1 | OSTLU_44757 | -
MNXR3464_i: (S)-malate:NAD+ oxidoreductase | H(+) + NADH(2-) + oxaloacetate <=> NAD(+) + (S)-malate | intracellular | 1.1.1.299, 1.1.1.37, 1.1.1.38 | OSTLU_12282 or OSTLU_24671 or OSTLU_32875 or OSTLU_87414 | -
MNXR4184_i: 3-Phospho-D-glycerate:NAD+ 2-oxidoreductase | H(+) + NADH(2-) + 3-phospho-hydroxypyruvate <=> 3-phospho-D-glycerate + NAD(+) | intracellular | 1.1.1.95 | OSTLU_13344 or OSTLU_39000 | -
MNXR4195_i: 2-Phospho-D-glycerate 2,3-phosphomutase | 3-phospho-D-glycerate <=> 2-phospho-D-glycerate | intracellular | 5.4.2.1, 5.4.2.4 | OSTLU_33106 or OSTLU_35517 | -
MNXR1898_i: 2-phospho-D-glycerate hydro-lyase (phosphoenolpyruvate-forming) | H2O + phosphoenolpyruvate <=> 2-phospho-D-glycerate | intracellular | 4.2.1.11 | OSTLU_28765 | -
MNXR32268_i: 3-Phosphoserine:2-oxoglutarate aminotransferase | 2-oxoglutarate + O-phospho-L-serine <=> 3-phospho-hydroxypyruvate + L-glutamate | intracellular | 2.6.1.52 | OSTLU_12357 | -
MNXR4486_i: O-phospho-L-serine phosphohydrolase | H2O + O-phospho-L-serine <=> L-serine + phosphate | intracellular | 3.1.3.2, 3.1.3.26, 3.1.3.3, 3.1.3.8 | OSTLU_16249 | -
MNXR2619_i: 5,10-Methylenetetrahydrofolate:glycine hydroxymethyltransferase | (6R)-5,10-methylenetetrahydrofolate + H2O + glycine <=> L-serine + (6S)-5,6,7,8-tetrahydrofolate | intracellular | 2.1.2.1 | OSTLU_29554 or OSTLU_30421 or OSTLU_37794 or OSTLU_26241 | -
MNXR5465_i: L-Serine:glyoxylate aminotransferase | L-serine + glyoxylate <=> glycine + 3-hydroxypyruvate | intracellular | 2.6.1.45 | OSTLU_29554 or OSTLU_30421 or OSTLU_37794 | -
MNXR4381_i: phosphate:oxaloacetate carboxy-lyase (adding phosphate;phosphoenolpyruvate-forming) | H(+) + oxaloacetate + phosphate <=> CO(2) + H2O + phosphoenolpyruvate | intracellular | 4.1.1.31 | OSTLU_51006 | -
MNXR56605_i: pyruvate:ferredoxin 2-oxidoreductase (CoA-acetylating) | H(+) + CO(2) + reduced ferredoxin + acetyl-CoA(4-) <=> CoA + oxidized ferredoxin + pyruvate | intracellular | 1.2.7.-, 1.2.7.1 | OSTLU_12625 or OSTLU_15203 or OSTLU_26614 or OSTLU_2905 or OSTLU_29179 or OSTLU_31760 or OSTLU_36056 | -
MNXR4414_i: ATP:pyruvate,water phosphotransferase | H2O + pyruvate + ATP <=> 2 H(+) + AMP + phosphoenolpyruvate + phosphate | intracellular | 2.7.9.2 | OSTLU_27708 or OSTLU_40662 | -
MNXR55332_i: Hydrogen:Coenzyme F420 oxidoreductase | H(+) + reduced coenzyme F420 <=> H(+) + coenzyme gamma-F420-2(4-) + H2 | intracellular | 1.12.98.1 | OSTLU_36251 | -

Genes: OSTLU_13796, OSTLU_33820, OSTLU_94831, OSTLU_28765, OSTLU_33106, OSTLU_35517, OSTLU_29493, OSTLU_37009, OSTLU_15350, OSTLU_25840, OSTLU_30353, OSTLU_44757, OSTLU_12282, OSTLU_24671, OSTLU_32875, OSTLU_87414, OSTLU_13344, OSTLU_39000, OSTLU_12357, OSTLU_16249, OSTLU_29554, OSTLU_30421, OSTLU_37794, OSTLU_26241, OSTLU_44124, OSTLU_51006, OSTLU_12625, OSTLU_15203, OSTLU_26614, OSTLU_2905, OSTLU_29179, OSTLU_31760, OSTLU_36056, OSTLU_27708, OSTLU_40662, OSTLU_36251